Pyridoxine 5'-phosphate biosynthesis in Salibaculum griseiflavum

Class: Cofactor biosynthesis. Proteins placed by automatic annotation (unreviewed entries).

Sub-pathway: pyridoxine 5'-phosphate from D-erythrose 4-phosphate
Step 4 of 5: 4-hydroxythreonine-4-phosphate dehydrogenase (EC 1.1.1.262). Genes: pdxA (DFK10_02780, A0A2V1P6Q0)
  4-(phosphooxy)-L-threonine + NAD(+) = 3-amino-2-oxopropyl phosphate + CO2 + NADH [RHEA:32275]
Step 5 of 5: pyridoxine 5'-phosphate synthase (EC 2.6.99.2). Genes: pdxJ (DFK10_00895, A0A2V1PC78)
  3-amino-2-oxopropyl phosphate + 1-deoxy-D-xylulose 5-phosphate = pyridoxine 5'-phosphate + phosphate + 2 H2O + H(+) [RHEA:15265]
